A KEGG organism pathway
Organism: Aeromicrobium wangtongii (Prokaryotes > Bacteria > Actinomycetota > Aeromicrobium)
Derived from the reference map by orthology, which does not show that the pathway is active here.

Reactions:
* L-Glutamate => L-Glutamyl 5-phosphate. ATP + L-Glutamate <=> ADP + L-Glutamyl 5-phosphate (R00239, EC 2.7.2.11). Catalysed by glutamate 5-kinase: proB (NQV15_05560).
* L-Glutamyl 5-phosphate => L-Glutamate 5-semialdehyde. L-Glutamate 5-semialdehyde + Orthophosphate + NADP+ <=> L-Glutamyl 5-phosphate + NADPH + H+ (R03313, EC 1.2.1.41). Catalysed by glutamate-5-semialdehyde dehydrogenase: NQV15_05565.

The pathway described above: Carbapenem biosynthesis - Aeromicrobium wangtongii
KEGG pathway awn00332
Class: Metabolism > Biosynthesis of other secondary metabolites
